Organism: Manihot esculenta
Source: CassavaCyc enzyme list, placed on PMN pathways by enzyme name (computationally predicted pathway/genome database)

Reactions in order:
1. coenzyme A + oxalate + ATP => oxalyl-CoA + diphosphate + AMP (EC 6.2.1.8)
   enzyme: oxalate--CoA ligase, encoded by Manes.01G062800, Manes.14G025500
2. H+ + oxalyl-CoA => CO2 + formyl-CoA (EC 4.1.1.8)
   enzyme: oxalyl-CoA decarboxylase, encoded by Manes.01G113700
3. H2O + formyl-CoA => H+ + formate + coenzyme A (EC 3.1.2.10)
   no enzyme is linked to this step in the database
4. formate + NAD+ => CO2 + NADH (EC 1.17.1.9)
   enzyme: formate dehydrogenase, encoded by Manes.15G181900, Manes.17G122100

Genes (5): Manes.01G062800, Manes.14G025500, Manes.01G113700, Manes.15G181900, Manes.17G122100

The pathway described above is: oxalate degradation VI

Identifier: PWY-7985
Pathway class: Oxalate Degradation
Evidence in the reference record: computational

Summary (from the reference record of this pathway):
Oxalate is the most oxidized two-carbon compound. It is made in high concentrations by some plants and fungi and can reach high micromolar concentrations in soil. Oxalate is toxic to mammals but is metabolized by many bacteria and plants by various pathways. In high concentrations, it causes death in humans and animals because of its corrosive effects, while smaller amounts can cause various pathological disorders, including hyperoxaluria, calcium oxalate stones, pyridoxine deficiency, and even renal failure. In oxalate-accumulating plants, calcium oxalate crystal accumulation occurs in specialized idioblast cells. The crystals are thought to deter herbivore feeding [PMID 16514014] and may also serve a role in regulating free calcium levels [PMID 15862089]. EC 6.2.1.8, oxalate—CoA ligase, the key enzyme in this pathway, was originally reported from extracts of seeds from peas [PMID 13705596, 16655888] and eventually also from lupin, pumpkin and wheat germ [PMID 4288975]. The AAE3 gene that encodes the enzyme in Arabidopsis thaliana was discovered many years later. Assays with several carboxylic and fatty acids yielded very low activity, indicating that the enzyme is highly specific for oxalate. Two mutant strains were shown to have three-fold higher levels of oxalate compared with the wild type and to have reduced and delayed germination, indicating that the enzyme is required in Arabidopsis for oxalate degradation [PMID 22447686]. Studies of the orthologous enzyme from yeast suggested that the enzyme catalyzes the first step in an oxalate degradation pathway. Since no other oxalate degrading enzymes such as EC 4.1.1.2, oxalate decarboxylase, or EC 1.2.3.4, oxalate oxidase, have been found in yeast, the AAE3-dependent pathway of oxalate degradation may be the sole pathway of degrading oxalate to CO2 in yeast [PMID 24291261].
